Carbohydrate metabolism
Oryza sativa Kitaake, MapMan bin assignment (PLAZA 5.0)

Identifier: 3
Child terms with annotated genes: Carbohydrate metabolism > sucrose metabolism (63); Carbohydrate metabolism > gluconeogenesis (7); Carbohydrate metabolism > fermentation (12); Carbohydrate metabolism > plastidial glycolysis (16); Carbohydrate metabolism > nucleotide sugar biosynthesis (54); Carbohydrate metabolism > starch metabolism (62); Carbohydrate metabolism > trehalose metabolism (12); Carbohydrate metabolism > oligosaccharide metabolism (7); Carbohydrate metabolism > sorbitol metabolism (2); Carbohydrate metabolism > mannose metabolism (9); Carbohydrate metabolism > galactose metabolism (1); Carbohydrate metabolism > ribose metabolism (1); Carbohydrate metabolism > oxidative pentose phosphate pathway (17)

Carbohydrate metabolism > sucrose metabolism (63):
- OsKitaake01g033200
- OsKitaake01g065300
- OsKitaake01g098400
- OsKitaake01g155100
- OsKitaake01g172900
- OsKitaake01g307800
- OsKitaake01g319900
- OsKitaake01g395300
- OsKitaake01g411600
- OsKitaake01g431800
- OsKitaake01g439600
- OsKitaake01g449200
- OsKitaake01g466800
- OsKitaake01g485700
- OsKitaake02g005600
- OsKitaake02g013600
- OsKitaake02g021000
- OsKitaake02g035100
- OsKitaake02g066100
- OsKitaake02g193400
- OsKitaake02g195800
- OsKitaake02g203700
- OsKitaake02g392700
- OsKitaake02g396500
- OsKitaake03g142000
- OsKitaake03g156100
- OsKitaake03g172300
- OsKitaake03g209300
- OsKitaake03g312800
- OsKitaake03g358200
- OsKitaake04g054900
- OsKitaake04g071500
- OsKitaake04g118700
- OsKitaake04g121100
- OsKitaake04g121200
- OsKitaake04g133400
- OsKitaake04g208800
- OsKitaake04g298400
- OsKitaake04g298500
- OsKitaake05g032900
- OsKitaake05g048700
- OsKitaake05g060600
- OsKitaake05g084500
- OsKitaake05g140900
- OsKitaake05g155000
- OsKitaake05g175300
- OsKitaake05g231700
- OsKitaake05g238000
- OsKitaake06g066500
- OsKitaake06g090500
- OsKitaake06g104600
- OsKitaake06g230400
- OsKitaake07g063600
- OsKitaake07g126300
- OsKitaake07g230100
- OsKitaake08g010100
- OsKitaake08g015100
- OsKitaake08g108700
- OsKitaake09g022100
- OsKitaake09g191800
- OsKitaake10g034000
- OsKitaake11g052100
- OsKitaake11g084900

Carbohydrate metabolism > gluconeogenesis (7):
- OsKitaake01g411600
- OsKitaake03g115700
- OsKitaake03g224700
- OsKitaake05g157000
- OsKitaake05g175300
- OsKitaake07g169500
- OsKitaake10g050200

Carbohydrate metabolism > fermentation (12):
OsKitaake01g042300 OsKitaake05g193300 OsKitaake02g320300 OsKitaake11g071200 OsKitaake03g141300 OsKitaake06g002666 OsKitaake02g004600 OsKitaake11g071300 OsKitaake11g071400 OsKitaake06g110500 OsKitaake05g193400 OsKitaake07g283800

Carbohydrate metabolism > plastidial glycolysis (16):
OsKitaake01g012500, OsKitaake01g268600, OsKitaake02g056600, OsKitaake02g336000, OsKitaake03g285400, OsKitaake05g198900, OsKitaake06g085000, OsKitaake06g245900, OsKitaake07g052900, OsKitaake08g165600, OsKitaake09g079000, OsKitaake09g099300, OsKitaake09g177400, OsKitaake10g090600, OsKitaake10g200400, OsKitaake11g047900

Carbohydrate metabolism > nucleotide sugar biosynthesis (54):
- OsKitaake01g147800
- OsKitaake01g392200
- OsKitaake01g398700
- OsKitaake01g488000
- OsKitaake02g033900
- OsKitaake02g286600
- OsKitaake02g311000
- OsKitaake02g363300
- OsKitaake03g013400
- OsKitaake03g083200
- OsKitaake03g111800
- OsKitaake03g124100
- OsKitaake03g129900
- OsKitaake03g130000
- OsKitaake03g132400
- OsKitaake03g221700
- OsKitaake03g249100
- OsKitaake03g250900
- OsKitaake03g345100
- OsKitaake04g254800
- OsKitaake04g259200
- OsKitaake04g263200
- OsKitaake04g294800
- OsKitaake05g013700
- OsKitaake05g068100
- OsKitaake05g133500
- OsKitaake05g286900
- OsKitaake06g025800
- OsKitaake06g061300
- OsKitaake06g187303
- OsKitaake06g236200
- OsKitaake06g236300
- OsKitaake06g270900
- OsKitaake06g272100
- OsKitaake07g028200
- OsKitaake07g033000
- OsKitaake07g062200
- OsKitaake07g221900
- OsKitaake07g271100
- OsKitaake08g021200
- OsKitaake08g067800
- OsKitaake08g078600
- OsKitaake08g135100
- OsKitaake08g220200
- OsKitaake09g013900
- OsKitaake09g052900
- OsKitaake09g146200
- OsKitaake09g155600
- OsKitaake09g171700
- OsKitaake11g019900
- OsKitaake11g074800
- OsKitaake12g023800
- OsKitaake12g116500
- OsKitaake12g116600

Carbohydrate metabolism > starch metabolism (62):
- OsKitaake01g022900
- OsKitaake01g057300
- OsKitaake01g253100
- OsKitaake01g302500
- OsKitaake01g305900
- OsKitaake01g402100
- OsKitaake02g029600
- OsKitaake02g067301
- OsKitaake02g193000
- OsKitaake02g331200
- OsKitaake02g344800
- OsKitaake02g344900
- OsKitaake02g375400
- OsKitaake03g007400
- OsKitaake03g028200
- OsKitaake03g033800
- OsKitaake03g295300
- OsKitaake03g328900
- OsKitaake03g345300
- OsKitaake04g024100
- OsKitaake04g115200
- OsKitaake04g118400
- OsKitaake04g250500
- OsKitaake04g268300
- OsKitaake05g056700
- OsKitaake05g150300
- OsKitaake05g238700
- OsKitaake05g276500
- OsKitaake06g021700
- OsKitaake06g043800
- OsKitaake06g089300
- OsKitaake06g152800
- OsKitaake06g164800
- OsKitaake06g281100
- OsKitaake06g289900
- OsKitaake07g087100
- OsKitaake07g112900
- OsKitaake07g177600
- OsKitaake07g177700
- OsKitaake07g237100
- OsKitaake07g261900
- OsKitaake08g058900
- OsKitaake08g123000
- OsKitaake08g137400
- OsKitaake08g184300
- OsKitaake08g184400
- OsKitaake08g187600
- OsKitaake08g216400
- OsKitaake09g041000
- OsKitaake09g125900
- OsKitaake09g126000
- OsKitaake09g126100
- OsKitaake09g130600
- OsKitaake09g133000
- OsKitaake09g206000
- OsKitaake10g045000
- OsKitaake10g110500
- OsKitaake10g125500
- OsKitaake10g195100
- OsKitaake11g005900
- OsKitaake12g009600
- OsKitaake12g102301

Carbohydrate metabolism > trehalose metabolism (12):
- OsKitaake02g276100
- OsKitaake02g336900
- OsKitaake03g200200
- OsKitaake04g218800
- OsKitaake05g228600
- OsKitaake06g084300
- OsKitaake07g143300
- OsKitaake07g235300
- OsKitaake08g148800
- OsKitaake09g075800
- OsKitaake10g161900
- OsKitaake10g185900

Carbohydrate metabolism > oligosaccharide metabolism (7):
OsKitaake01g049300, OsKitaake03g384700, OsKitaake03g156500, OsKitaake08g197900, OsKitaake06g051800, OsKitaake07g279900, OsKitaake07g070500

Carbohydrate metabolism > sorbitol metabolism (2):
- OsKitaake02g019100
- OsKitaake08g237200

Carbohydrate metabolism > mannose metabolism (9):
- OsKitaake10g198700
- OsKitaake02g019100
- OsKitaake09g094800
- OsKitaake11g189300
- OsKitaake01g019500
- OsKitaake09g086600
- OsKitaake07g126900
- OsKitaake06g005500
- OsKitaake06g156600

Carbohydrate metabolism > galactose metabolism (1):
OsKitaake03g402800

Carbohydrate metabolism > ribose metabolism (1):
OsKitaake01g271100

Carbohydrate metabolism > oxidative pentose phosphate pathway (17):
OsKitaake03g157600, OsKitaake07g050400, OsKitaake03g217400, OsKitaake03g215100, OsKitaake02g235300, OsKitaake08g238900, OsKitaake01g455200, OsKitaake11g135100, OsKitaake06g022600, OsKitaake09g156700, OsKitaake04g070200, OsKitaake04g175550, OsKitaake06g006600, OsKitaake04g057100, OsKitaake09g173100, OsKitaake07g221100, OsKitaake07g109700
